MapMan bin: DNA damage response > homologous recombination repair (HR) > exonuclease (EXO1)
Species: Solanum tuberosum
Database: MapMan bin assignment (PLAZA 5.0)
Identifier: 14.3.4
Parent bin: DNA damage response > homologous recombination repair (HR)

Genes assigned to this bin (2):
- PGSC0003DMG400005737
- PGSC0003DMG400007247
